FMN biosynthesis in Marinobacter nauticus

Class: Cofactor biosynthesis. Proteins placed by automatic annotation (unreviewed entries).

Sub-pathway: FMN from riboflavin (ATP route)
Step 1 of 1: riboflavin kinase (EC 2.7.1.26); FAD synthase (EC 2.7.7.2). Genes: BEE62_15585 (A0A1M2UT31)
  riboflavin + ATP = FMN + ADP + H(+) [RHEA:14357]
  FMN + ATP + H(+) = FAD + diphosphate [RHEA:17237]
